One subsystem of EMBL GEMs Mycobacterium chlorophenolicum DSM 43826, a genome-scale metabolic model of Mycobacterium chlorophenolicum DSM 43826: 21 reactions and 26 genes.
The model file names no subsystems; reactions are grouped by the subsystem or pathway that their identifiers have in BiGG, VMH, KEGG or MetaCyc, so a group may be only a fragment of its pathway.

reaction | equation | compartment | EC | gene rule | PMID
Adenylosuccinate synthase | L-Aspartate + GTP + IMP → N6-(1,2-Dicarboxyethyl)-AMP + GDP + 2 H+ + Phosphate | cytosol | 6.3.4.4 | WP_048470384.1 | -
Adenylsuccinate lyase | N6-(1,2-Dicarboxyethyl)-AMP ⇌ AMP + Fumarate | cytosol | 4.3.2.2 | WP_048474001.1 | -
Adenylosuccinate lyase | (S)-2-[5-Amino-1-(5-phospho-D-ribosyl)imidazole-4-carboxamido]succinate ⇌ 5-Amino-1-(5-Phospho-D-ribosyl)imidazole-4-carboxamide + Fumarate | cytosol | 4.3.2.2 | WP_048474001.1 | -
Phosphoribosylaminoimidazolecarboxamide formyltransferase | 10-Formyltetrahydrofolate + 5-Amino-1-(5-Phospho-D-ribosyl)imidazole-4-carboxamide ⇌ 5-Formamido-1-(5-phospho-D-ribosyl)imidazole-4-carboxamide + 5,6,7,8-Tetrahydrofolate | cytosol | 2.1.2.3 | WP_048473782.1 | -
IMP cyclohydrolase | H2O + IMP ⇌ 5-Formamido-1-(5-phospho-D-ribosyl)imidazole-4-carboxamide | cytosol | 3.5.4.10 | WP_048473782.1 | -
Phosphoribosylglycinamide formyltransferase | 10-Formyltetrahydrofolate + N1-(5-Phospho-D-ribosyl)glycinamide ⇌ N2-Formyl-N1-(5-phospho-D-ribosyl)glycinamide + H+ + 5,6,7,8-Tetrahydrofolate | cytosol | 2.1.2.2 | WP_048470389.1 or WP_048473783.1 | -
Phosphoribosylformylglycinamidine synthase | ATP + N2-Formyl-N1-(5-phospho-D-ribosyl)glycinamide + L-Glutamine + H2O → ADP + 2-(Formamido)-N1-(5-phospho-D-ribosyl)acetamidine + L-Glutamate + H+ + Phosphate | cytosol | 6.3.5.3 | WP_048469605.1 or (WP_048473987.1 and WP_048474209.1) | -
Phosphoribosylaminoimidazole synthase | ATP + 2-(Formamido)-N1-(5-phospho-D-ribosyl)acetamidine → ADP + 5-amino-1-(5-phospho-D-ribosyl)imidazole + 2 H+ + Phosphate | cytosol | 6.3.3.1 | WP_048420922.1 | -
Aspartate carbamoyltransferase | L-Aspartate + Carbamoyl phosphate → N-Carbamoyl-L-aspartate + H+ + Phosphate | cytosol | 2.1.3.2 | WP_048469722.1 | -
Dihydroorotase | (S)-Dihydroorotate + H2O ⇌ N-Carbamoyl-L-aspartate + H+ | cytosol | 3.5.2.3 | WP_048469721.1 | -
CTP synthase (glutamine) | ATP + L-Glutamine + H2O + UTP → ADP + CTP + L-Glutamate + 2 H+ + Phosphate | cytosol | 6.3.4.2 | WP_048469365.1 | -
Dihydoorotic acid dehydrogenase (quinone8) | (S)-Dihydroorotate + Ubiquinone-8 → Orotate + Ubiquinol-8 | cytosol | - | WP_048470845.1 | -
Orotate phosphoribosyltransferase | Orotidine 5'-phosphate + Diphosphate ⇌ Orotate + 5-Phospho-alpha-D-ribose 1-diphosphate | cytosol | 2.4.2.10 | WP_048472292.1 | -
Glutamine phosphoribosyldiphosphate amidotransferase | L-Glutamine + H2O + 5-Phospho-alpha-D-ribose 1-diphosphate → L-Glutamate + Diphosphate + 5-Phospho-beta-D-ribosylamine | cytosol | 2.4.2.14 | WP_048469628.1 or WP_048473978.1 | -
Phosphoribosylglycinamide synthase | ATP + Glycine + 5-Phospho-beta-D-ribosylamine ⇌ ADP + N1-(5-Phospho-D-ribosyl)glycinamide + H+ + Phosphate | cytosol | 6.3.4.13 | WP_048474005.1 | -
Dihydroorotic acid (menaquinone-8) | (S)-Dihydroorotate + Menaquinone 8 → Menaquinol 8 + Orotate | cytosol | - | WP_048470845.1 | -
IMP dehydrogenase | H2O + IMP + NAD+ → H+ + NADH + Xanthosine 5'-phosphate | cytosol | 1.1.1.205 | WP_048471899.1 or WP_053082902.1 or (WP_048419412.1 and WP_048469264.1 and WP_048471887.1) | -
GMP synthase | ATP + Ammonium + Xanthosine 5'-phosphate → AMP + GMP + 2 H+ + Diphosphate | cytosol | 6.3.5.2 | WP_048470832.1 | -
GMP synthase | ATP + L-Glutamine + H2O + Xanthosine 5'-phosphate → AMP + L-Glutamate + GMP + 2 H+ + Diphosphate | cytosol | 6.3.5.2 | WP_048470832.1 or WP_048471889.1 | -
Orotidine-5'-phosphate decarboxylase | H+ + Orotidine 5'-phosphate → CO2 + UMP | cytosol | 4.1.1.23 | WP_048470245.1 | -
Phosphoribosylaminoimidazolesuccinocarboxamide synthase | 5-amino-1-(5-phospho-D-ribosyl)imidazole-4-carboxylate + L-Aspartate + ATP → (S)-2-[5-Amino-1-(5-phospho-D-ribosyl)imidazole-4-carboxamido]succinate + ADP + H+ + Phosphate | cytosol | 6.3.2.6 | WP_048473997.1 | -

Subsystem: Purine and Pyrimidine Biosynthesis